Thiamine diphosphate biosynthesis in Burkholderia plantarii

Class: Cofactor biosynthesis. Proteins placed by automatic annotation (unreviewed entries).

Sub-pathway: 4-methyl-5-(2-phosphoethyl)-thiazole from 5-(2-hydroxyethyl)-4-methylthiazole
Step 1 of 1: hydroxyethylthiazole kinase (EC 2.7.1.50). Genes: thiM (BGL_1c18800, A0A0B6RW84)
  5-(2-hydroxyethyl)-4-methylthiazole + ATP = 4-methyl-5-(2-phosphooxyethyl)-thiazole + ADP + H(+) [RHEA:24212]

Sub-pathway: thiamine phosphate from 4-amino-2-methyl-5-diphosphomethylpyrimidine and 4-methyl-5-(2-phosphoethyl)-thiazole
Step 1 of 1: thiamine phosphate synthase (EC 2.5.1.3). Genes: thiE (BGL_1c03130, A0A0B6RY18)
  4-methyl-5-(2-phosphooxyethyl)-thiazole + 4-amino-2-methyl-5-(diphosphooxymethyl)pyrimidine + H(+) = thiamine phosphate + diphosphate [RHEA:22328]
  2-(2-carboxy-4-methylthiazol-5-yl)ethyl phosphate + 4-amino-2-methyl-5-(diphosphooxymethyl)pyrimidine + 2 H(+) = thiamine phosphate + CO2 + diphosphate [RHEA:47848]
  2-[(2R,5Z)-2-carboxy-4-methylthiazol-5(2H)-ylidene]ethyl phosphate + 4-amino-2-methyl-5-(diphosphooxymethyl)pyrimidine + 2 H(+) = thiamine phosphate + CO2 + diphosphate [RHEA:47844]

Sub-pathway: thiamine diphosphate from thiamine phosphate
Step 1 of 1: thiamine-phosphate kinase (EC 2.7.4.16). Genes: thiL (BGL_1c05130, A0A0B6RS91)
  thiamine phosphate + ATP = thiamine diphosphate + ADP [RHEA:15913]

Not placed at a step:
Member: phosphomethylpyrimidine synthase (EC 4.1.99.17). Genes: thiC (BGL_1c10790, A0A0B6RQE7)
  5-amino-1-(5-phospho-beta-D-ribosyl)imidazole + S-adenosyl-L-methionine = 4-amino-2-methyl-5-(phosphooxymethyl)pyrimidine + CO + 5'-deoxyadenosine + formate + L-methionine + 3 H(+) [RHEA:24840]
Member: thiazole synthase (EC 2.8.1.10). Genes: thiG (BGL_1c03120, A0A0B6RUZ6)
  [ThiS sulfur-carrier protein]-C-terminal-Gly-aminoethanethioate + 2-iminoacetate + 1-deoxy-D-xylulose 5-phosphate = [ThiS sulfur-carrier protein]-C-terminal Gly-Gly + 2-[(2R,5Z)-2-carboxy-4-methylthiazol-5(2H)-ylidene]ethyl phosphate + 2 H2O + H(+) [RHEA:26297]
Other members. Genes: thiD (BGL_1c07140, A0A0B6RSV8), BGL_1c24820 (A0A0B6S0Y0), thiD (BGL_2c23420, A0A0B6S419)
